# Glycosaminoglycan degradation - Polyodon spathula (Mississippi paddlefish)
KEGG pathway pspa00531
Organism: Polyodon spathula (Mississippi paddlefish) (Eukaryotes > Animals > Fishes > other Actinopterygii)
Derived from the reference map by orthology, which does not show that the pathway is active here.
Class: Metabolism > Glycan biosynthesis and metabolism

## Heparan sulfate degradation (module M00078, complete in this genome)
1. Heparan sulfate <=> (GlcA)2 (GlcN)1 (GlcNAc)1 (LIdoA)1 (S)4. Heparan sulfate + H2O <=> Heparan sulfate + G13034 (R07811, EC 3.2.1.166, 3.2.1.-). Catalysed by heparanase: hpse (121303644); heparanase 2: 121321515, 121325173.
2. (GlcA)2 (GlcN)1 (GlcNAc)1 (LIdoA)1 (S)4 => (GlcA)2 (GlcN)1 (GlcNAc)1 (LIdoA)1 (S)3. G13034 + H2O <=> G13035 + Sulfate (R07812, EC 3.1.6.13). Catalysed by iduronate 2-sulfatase: ids (121318966).
3. (GlcA)2 (GlcN)1 (GlcNAc)1 (LIdoA)1 (S)3 => (GlcA)2 (GlcN)1 (GlcNAc)1 (S)3. G13035 + H2O <=> G13036 + L-Iduronic acid (R07813, EC 3.2.1.76). Catalysed by L-iduronidase: idua (121317644).
4. (GlcA)2 (GlcN)1 (GlcNAc)1 (S)3 => (GlcA)2 (GlcN)1 (GlcNAc)1 (S)2. G13036 + H2O <=> G13037 + Sulfate (R07814, EC 3.10.1.1). Catalysed by N-sulfoglucosamine sulfohydrolase: 121296638.
5. (GlcA)2 (GlcN)1 (GlcNAc)1 (S)2 => (GlcA)2 (GlcNAc)2 (S)2. Acetyl-CoA + G13037 <=> CoA + G13038 (R07815, EC 2.3.1.78). Catalysed by heparan-alpha-glucosaminide N-acetyltransferase: hgsnat (121319496).
6. (GlcA)2 (GlcNAc)2 (S)2 => (GlcA)2 (GlcNAc)1 (S)2. G13038 + H2O <=> G13039 + N-Acetyl-D-glucosamine (R07816, EC 3.2.1.50). Catalysed by alpha-N-acetylglucosaminidase: naglu (121302030).
7. (GlcA)2 (GlcNAc)1 (S)2 => (GlcA)2 (GlcNAc)1 (S)1. Reaction R07817. No gene is listed for this step.
8. (GlcA)2 (GlcNAc)1 (S)1 => (GlcA)1 (GlcNAc)1 (S)1. G13040 + H2O <=> G09660 + D-Glucuronate (R07818, EC 3.2.1.31). Catalysed by beta-glucuronidase: gusb (121308567).
9. (GlcA)1 (GlcNAc)1 (S)1 => (GlcA)1 (GlcNAc)1. G09660 + H2O <=> G02632 + Sulfate (R07819, EC 3.1.6.14). Catalysed by N-acetylglucosamine-6-sulfatase: 121318565.

## Keratan sulfate degradation (module M00079, complete in this genome)
1. Keratan sulfate => (Gal)2 (GlcNAc)2 (S)3. Reaction R07805. No gene is listed for this step.
2. (Gal)2 (GlcNAc)2 (S)3 => (Gal)2 (GlcNAc)2 (S)2. G01945 + H2O <=> G01977 + Sulfate (R07806, EC 3.1.6.4). Catalysed by N-acetylgalactosamine-6-sulfatase: galns (121325621).
3. (Gal)2 (GlcNAc)2 (S)2 => (Gal)1 (GlcNAc)2 (S)2. G01977 + H2O <=> G13073 + D-Galactose (R07807, EC 3.2.1.23). Catalysed by beta-galactosidase: glb1 (121314791).
4. (Gal)1 (GlcNAc)2 (S)2 => (Gal)1 (GlcNAc)2 (S)1. G13073 + H2O <=> G13074 + Sulfate (R07808, EC 3.1.6.14). Catalysed by N-acetylglucosamine-6-sulfatase: 121318565.
5. (Gal)1 (GlcNAc)2 (S)1 => (Gal)1 (GlcNAc)1 (S)1. G13074 + H2O <=> G01391 + N-Acetyl-D-glucosamine (R07809, EC 3.2.1.52). Catalysed by hexosaminidase: 121294883, 121299181, hexb (121305399).
  Alternative to steps 4-5: (Gal)1 (GlcNAc)2 (S)2 => (Gal)1 (GlcNAc)1 (S)1. G13073 + H2O <=> G01391 + N-Acetyl-D-glucosamine 6-sulfate (R07810, EC 3.2.1.52). Catalysed by hexosaminidase: 121294883, 121299181, hexb.

## Dermatan sulfate degradation (module M00076, complete in this genome)
1. Dermatan sulfate => (GalNAc)2 (GlcA)1 (LIdoA)1 (S)3. Reaction R07820. No gene is listed for this step.
2. (GalNAc)2 (GlcA)1 (LIdoA)1 (S)3 => (GalNAc)2 (GlcA)1 (LIdoA)1 (S)2. G13041 + H2O <=> G13042 + Sulfate (R07821, EC 3.1.6.13). Catalysed by iduronate 2-sulfatase: ids.
3. (GalNAc)2 (GlcA)1 (LIdoA)1 (S)2 => (GalNAc)2 (GlcA)1 (S)2. G13042 + H2O <=> G12336 + L-Iduronic acid (R07822, EC 3.2.1.76). Catalysed by L-iduronidase: idua.
4. (GalNAc)2 (GlcA)1 (S)2 => (GalNAc)2 (GlcA)1 (S)1. G12336 + H2O <=> G13043 + Sulfate (R07823, EC 3.1.6.12). Catalysed by arylsulfatase B: 121313665.
5. (GalNAc)2 (GlcA)1 (S)1 => DWA-2. G13043 + H2O <=> DWA-2 + N-Acetylgalactosamine (R07824, EC 3.2.1.35). Catalysed by hyaluronoglucosaminidase: 121297729, 121297882, 121298022, 121298084, 121298371, 121298373, 121328259, 121328443, 121329146, 121319029, 121319030, 121319031, hyal6 (121319120), 121319783.

## Further reactions
  (GalNAc)2 (GlcA)1 (S)2 => DWA-2. G12336 + H2O <=> DWA-2 + N-Acetylgalactosamine 4-sulfate (R07825, EC 3.2.1.35). Catalysed by hyaluronoglucosaminidase: 121297729, 121297882, 121298022, 121298084, 121298371, 121298373, 121328259, 121328443, 121329146, 121319029, 121319030, 121319031, hyal6, 121319783.
  Hyaluronic acid => (GlcA)2 (GlcNAc)2. Hyaluronic acid + H2O <=> Hyaluronic acid + G00526 (R10905, EC 3.2.1.35). Catalysed by hyaluronoglucosaminidase: 121297729, 121297882, 121298022, 121298084, 121298371, 121298373, 121328259, 121328443, 121329146, 121319029, 121319030, 121319031, hyal6, 121319783.
  (GlcA)2 (GlcNAc)2 => (GlcA)1 (GlcNAc)2. G00526 + H2O <=> G00711 + D-Glucuronate (R10830, EC 3.2.1.31). Catalysed by beta-glucuronidase: gusb.

## Compounds on the reference map, across all species
Dermatan sulfate; Keratan sulfate; Chondroitin 4-sulfate; Heparan sulfate; (GlcA)2 (GlcNAc)2; (GlcA)1 (GlcNAc)2; DWA-2; (Gal)1 (GlcNAc)1 (S)1; (Gal)2 (GlcNAc)2 (S)3; (Gal)2 (GlcNAc)2 (S)2; (GlcA)1 (GlcNAc)1; (GlcA)1 (GlcNAc)1 (S)1; (GlcA)1 (GlcNAc)1; Hyaluronic acid; (GalNAc)2 (GlcA)1 (S)2; (GlcA)2 (GlcN)1 (GlcNAc)1 (LIdoA)1 (S)4; (GlcA)2 (GlcN)1 (GlcNAc)1 (LIdoA)1 (S)3; (GlcA)2 (GlcN)1 (GlcNAc)1 (S)3; (GlcA)2 (GlcN)1 (GlcNAc)1 (S)2; (GlcA)2 (GlcNAc)2 (S)2; (GlcA)2 (GlcNAc)1 (S)2; (GlcA)2 (GlcNAc)1 (S)1; (GalNAc)2 (GlcA)1 (LIdoA)1 (S)3; (GalNAc)2 (GlcA)1 (LIdoA)1 (S)2; (GalNAc)2 (GlcA)1 (S)1; (Gal)1 (GlcNAc)2 (S)2; (Gal)1 (GlcNAc)2 (S)1

## Modules complete in this genome
  Dermatan sulfate degradation (M00076)
  Chondroitin sulfate degradation (M00077)
  Heparan sulfate degradation (M00078)
  Keratan sulfate degradation (M00079)

## Related pathways
  Glycosaminoglycan biosynthesis - chondroitin sulfate / dermatan sulfate; Glycosaminoglycan biosynthesis - keratan sulfate; Glycosaminoglycan biosynthesis - heparan sulfate / heparin
